EMBL GEMs Woodsholea maritima DSM 17123: Cofactor and Prosthetic Group Biosynthesis
Organism: Woodsholea maritima DSM 17123
123 reactions and 100 genes.
The model file names no subsystems; reactions are grouped by the subsystem or pathway that their identifiers have in BiGG, VMH, KEGG or MetaCyc, so a group may be only a fragment of its pathway.

- Chorismate + L-Glutamine => 4-amino-4-deoxychorismate + L-Glutamate in the cytosol. 4-amino-4-deoxychorismate synthase (EC 2.6.1.85), encoded by WP_019959994.1 and WP_019961838.1.
- 4-amino-4-deoxychorismate => 4-Aminobenzoate + H+ + Pyruvate in the cytosol. 4-aminobenzoate synthase (EC 4.1.3.38), encoded by WP_019959993.1 or WP_019962065.1.
- 4-Aminobenzoate + 6-hydroxymethyl-dihydropterin pyrophosphate => Dihydropteroate + Diphosphate in the cytosol. Dihydropteroate synthase (EC 2.5.1.15), encoded by WP_019961022.1.
- ATP + Dihydropteroate + L-Glutamate => ADP + 7,8-Dihydrofolate + H+ + Phosphate in the cytosol. Dihydrofolate synthase (EC 6.3.2.17), encoded by WP_019960675.1.
- 7,8-Dihydrofolate + H+ + NADPH <=> NADP+ + 5,6,7,8-Tetrahydrofolate in the cytosol. Dihydrofolate reductase (EC 1.5.1.3), encoded by WP_019961256.1.
- ATP + L-Cysteine + L-Glutamate => ADP + Gamma-L-Glutamyl-L-cysteine + H+ + Phosphate in the cytosol. Gamma-glutamylcysteine synthetase (EC 6.3.2.2), no gene assigned.
- ATP + Gamma-L-Glutamyl-L-cysteine + Glycine => ADP + Reduced glutathione + H+ + Phosphate in the cytosol. Glutathione synthetase (EC 6.3.2.3), encoded by WP_019960400.1.
- Formaldehyde + Reduced glutathione <=> Hydroxymethylglutathione in the cytosol. Formaldehyde glutathione ligase (spontaneous) (EC 4.4.1.22), spontaneous (no gene).
- Hydroxymethylglutathione + NAD+ <=> S-Formylglutathione + H+ + NADH in the cytosol. Formaldehyde dehydrogenase (EC 1.1.1, 1.1.1.284), encoded by WP_019960827.1.
- S-Formylglutathione + H2O => Formate + Reduced glutathione + H+ in the cytosol. S-Formylglutathione hydralase (EC 3.1.2.12), encoded by WP_019960828.1.
- Oxidized glutathione + H+ + NADPH <=> 2 Reduced glutathione + NADP+ in the cytosol. Glutathione oxidoreductase (EC 1.8.1.7), encoded by WP_019961955.1.
- ATP + L-Glutamate + TRNA (Glu) => AMP + L-Glutamyl-tRNA(Glu) + Diphosphate in the cytosol. Glutamyl-tRNA synthetase (EC 6.1.1.24), encoded by WP_019961099.1 or WP_019961466.1 or WP_019961843.1.
- L-Glutamyl-tRNA(Glu) + H+ + NADPH => L-Glutamate 1-semialdehyde + NADP+ + TRNA (Glu) in the cytosol. Glutamyl-tRNA reductase (EC 1.2.1.70), no gene assigned.
- L-Glutamate 1-semialdehyde <=> 5-Amino-4-oxopentanoate in the cytosol. Glutamate-1-semialdehyde aminotransferase (EC 5.4.3.8), no gene assigned.
- 2 5-Amino-4-oxopentanoate => H+ + 2 H2O + Porphobilinogen in the cytosol. Porphobilinogen synthase (EC 4.2.1.24), encoded by WP_019961702.1.
- H2O + 4 Porphobilinogen => Hydroxymethylbilane + 4 Ammonium in the cytosol. Hydroxymethylbilane synthase (EC 4.3.1.8), encoded by WP_019960718.1.
- Hydroxymethylbilane => H2O + Uroporphyrinogen III in the cytosol. Uroporphyrinogen-III synthase (EC 4.2.1.75), no gene assigned.
- 2 S-Adenosyl-L-methionine + Uroporphyrinogen III => 2 S-Adenosyl-L-homocysteine + Dihydrosirohydrochlorin + H+ in the cytosol. Uroporphyrinogen methyltransferase (EC 2.1.1.107), encoded by WP_019960087.1.
- Dihydrosirohydrochlorin + NAD+ => H+ + NADH + Sirohydrochlorin in the cytosol. Sirohydrochlorin dehydrogenase (NAD) (EC 1.3.1.76), encoded by WP_019960087.1.
- Fe2+ + Sirohydrochlorin => 3 H+ + Siroheme in the cytosol. Sirohydrochlorin ferrochelatase (EC 4.99.1.4), encoded by WP_019960087.1.
- 4 H+ + Uroporphyrinogen III => 4 CO2 + Coproporphyrinogen III in the cytosol. Uroporphyrinogen decarboxylase (uroporphyrinogen III) (EC 4.1.1.37), encoded by WP_019960452.1.
- Coproporphyrinogen III + 2 H+ + O2 => 2 CO2 + 2 H2O + Protoporphyrinogen IX in the cytosol. Coproporphyrinogen oxidase (O2 required) (EC 1.3.3.3), encoded by WP_019961192.1.
- 1.5 O2 + Protoporphyrinogen IX => 3 H2O + Protoporphyrin in the cytosol. Protoporphyrinogen oxidase (aerobic) (EC 1.3.3.4), encoded by WP_019961456.1 or WP_019962293.1 or WP_026353823.1.
- Fe2+ + Protoporphyrin => 2 H+ + Protoheme in the cytosol. Ferrochelatase (EC 4.99.1.1), encoded by WP_019960451.1.
- Farnesyl diphosphate + H2O + Protoheme => Heme O + Diphosphate in the cytosol. Heme O synthase (EC 2.5.1.-), encoded by WP_019959797.1.
- 2 S-Adenosyl-L-methionine + Coproporphyrinogen III => 2 CO2 + 2 5'-Deoxyadenosine + 2 L-Methionine + Protoporphyrinogen IX in the cytosol. Oxygen Independent coproporphyrinogen-III oxidase (EC 1.3.99.22), encoded by WP_019960083.1.
- 5'-Deoxyadenosine + H2O => 5'-deoxyribose + Adenine in the cytosol. 5'-deoxyadenosine nuclosidase, no gene assigned.
- L-Glutamate + 2-Oxo-3-hydroxy-4-phosphobutanoate <=> 2-Oxoglutarate + O-Phospho-4-hydroxy-L-threonine in the cytosol. O-Phospho-4-hydroxy-L-threonine:2-oxoglutarate aminotransferase (EC 2.6.1.52), no gene assigned.
- H2O + O-Phospho-4-hydroxy-L-threonine => 4-Hydroxy-L-threonine + Phosphate in the cytosol. 4-Hydroxy-L-threonine synthase (EC 4.2.3.1), encoded by WP_019960890.1.
- 2-Demethylmenaquinol 8 + S-Adenosyl-L-methionine => S-Adenosyl-L-homocysteine + H+ + Menaquinol 8 in the cytosol. S-adenosylmethione:2-demthylmenaquinole methyltransferase (menaquinone 8) (EC 2.1.1.163), encoded by WP_019959727.1 or WP_019960346.1.
- 5-amino-1-(5-phospho-D-ribosyl)imidazole + H2O => 4-Amino-2-methyl-5-phosphomethylpyrimidine + 2 Formate + 4 H+ in the cytosol. 4-amino-2-methyl-5-phosphomethylpyrimidine synthetase, encoded by WP_019961041.1.
- 4-Amino-2-methyl-5-phosphomethylpyrimidine + ATP => 2-Methyl-4-amino-5-hydroxymethylpyrimidine diphosphate + ADP in the cytosol. Phosphomethylpyrimidine kinase (EC 2.7.4.7), encoded by WP_019961026.1.
- 2-Methyl-4-amino-5-hydroxymethylpyrimidine diphosphate + 4-Methyl-5-(2-phosphoethyl)-thiazole + H+ => Diphosphate + Thiamin monophosphate in the cytosol. Thiamine-phosphate diphosphorylase (EC 2.5.1.3), encoded by WP_019960913.1 or WP_019961026.1.
- ATP + Thiamin monophosphate => ADP + Thiamine diphosphate in the cytosol. Thiamine-phosphate kinase (EC 2.7.4.16), encoded by WP_019961716.1.
- 5-amino-1-(5-phospho-D-ribosyl)imidazole + H2O + NAD+ => 4-Amino-2-methyl-5-phosphomethylpyrimidine + 2 Formate + 3 H+ + NADH in the cytosol. 4-amino-2-methyl-5-phosphomethylpyrimidine synthetase, encoded by WP_019961041.1.
- L-Aspartate + H+ => Beta-Alanine + CO2 in the cytosol. Aspartate 1-decarboxylase (EC 4.1.1.15), encoded by WP_019959742.1.
- Beta-Alanine + ATP + (R)-Pantoate => AMP + H+ + (R)-Pantothenate + Diphosphate in the cytosol. Pantothenate synthase (EC 6.3.2.1), encoded by WP_019961611.1.
- ATP + (R)-Pantothenate => D-4'-Phosphopantothenate + ADP + H+ in the cytosol. Pantothenate kinase (EC 2.7.1.33), encoded by WP_019960722.1 or WP_019961868.1.
- D-4'-Phosphopantothenate + CTP + L-Cysteine => N-((R)-4-Phosphopantothenoyl)-L-cysteine + CMP + H+ + Diphosphate in the cytosol. Phosphopantothenate-cysteine ligase (EC 6.3.2.5), encoded by WP_019960348.1.
- N-((R)-4-Phosphopantothenoyl)-L-cysteine + H+ => CO2 + Pantetheine 4'-phosphate in the cytosol. Phosphopantothenoylcysteine decarboxylase (EC 4.1.1.36), encoded by WP_019960348.1.
- ATP + H+ + Pantetheine 4'-phosphate => Dephospho-CoA + Diphosphate in the cytosol. Pantetheine-phosphate adenylyltransferase (EC 2.7.7.3), encoded by WP_019961517.1.
- ATP + Dephospho-CoA => ADP + CoA + H+ in the cytosol. Dephospho-CoA kinase (EC 2.7.1.24), encoded by WP_019960456.1.
- L-Aspartate + Ubiquinone-8 => H+ + Iminoaspartate + Ubiquinol-8 in the cytosol. L-aspartate oxidase, encoded by WP_019961268.1.
- Dihydroxyacetone phosphate + Iminoaspartate => 2 H2O + Phosphate + Quinolinate in the cytosol. Quinolinate synthase (EC 2.5.1.72), encoded by WP_019961269.1.
- 2 H+ + 5-Phospho-alpha-D-ribose 1-diphosphate + Quinolinate => CO2 + Nicotinate D-ribonucleotide + Diphosphate in the cytosol. Nicotinate-nucleotide diphosphorylase (carboxylating) (EC 2.4.2.19), encoded by WP_019961267.1.
- L-Aspartate + Fumarate => H+ + Iminoaspartate + Succinate in the cytosol. L-aspartate oxidase (EC 1.5.99), encoded by WP_019961268.1.
- L-Aspartate + O2 => H+ + Hydrogen peroxide + Iminoaspartate in the cytosol. L-aspartate oxidase (EC 1.4.3.16), encoded by WP_019961268.1.
- L-Cysteine + Dethiobiotin => L-Alanine + Biotin + 2 H+ in the cytosol. Biotin synthase (ala-L producing), encoded by WP_019960660.1.
- L-Alanine + Pyridoxal 5'-phosphate => Pyridoxamine 5'-phosphate + Pyruvate in the cytosol. Alanine transaminase, encoded by WP_019961709.1.
- H2O + Pyridoxamine 5'-phosphate => Phosphate + Pyridoxamine in the cytosol. Hypothetical enyme (EC 3.1.3.74), encoded by WP_019962218.1.
- ATP + Pyridoxamine => ADP + H+ + Pyridoxamine 5'-phosphate in the cytosol. Pyridoxamine kinase (EC 2.7.1.35), encoded by WP_019960313.1.
- H2O + O2 + Pyridoxamine 5'-phosphate => Hydrogen peroxide + Ammonium + Pyridoxal 5'-phosphate in the cytosol. Pyridoxamine 5'-phosphate oxidase (EC 1.4.3.5), encoded by WP_019961354.1.
- D-Alanine + Pyridoxal 5'-phosphate => Pyridoxamine 5'-phosphate + Pyruvate in the cytosol. D-alanine transaminase, encoded by WP_019961709.1.
- H2O + Pyridoxal 5'-phosphate => Phosphate + Pyridoxal in the cytosol. Pyridoxal 5-phosphate phosphatase (EC 3.1.3.74), encoded by WP_019962218.1.
- ATP + Pyridoxal => ADP + H+ + Pyridoxal 5'-phosphate in the cytosol. Pyridoxal kinase (EC 2.7.1.35), encoded by WP_019960313.1.
- Dethiobiotin + 2 Sulfur <=> Biotin + Hydrogen sulfide in the cytosol. Biotin synthase (EC 2.8.1.6), no gene assigned.
- S-Adenosyl-L-methionine + Dethiobiotin + Sulfur => Biotin + 5'-Deoxyadenosine + H+ + L-Methionine in the cytosol. Biotin synthase (EC 2.8.1.6), encoded by WP_019960660.1.
- D-Ribulose 5-phosphate => 3,4-dihydroxy-2-butanone 4-phosphate + Formate + H+ in the cytosol. 3,4-Dihydroxy-2-butanone-4-phosphate synthase (EC 4.1.99.12), encoded by WP_019961713.1.
- 4-(1-D-Ribitylamino)-5-aminouracil + 3,4-dihydroxy-2-butanone 4-phosphate => 6,7-Dimethyl-8-(1-D-ribityl)lumazine + 2 H2O + Phosphate in the cytosol. Riboflavin synthase (EC 2.5.1.78), no gene assigned.
- 2 6,7-Dimethyl-8-(1-D-ribityl)lumazine => 4-(1-D-Ribitylamino)-5-aminouracil + Riboflavin in the cytosol. Riboflavin synthase (EC 2.5.1.9), encoded by WP_019961712.1 or WP_019961714.1.
- ATP + Riboflavin => ADP + FMN + H+ in the cytosol. Riboflavin kinase (EC 2.7.1.26), encoded by WP_019959849.1.
- ATP + FMN + H+ => FAD + Diphosphate in the cytosol. FMN adenylyltransferase (EC 2.7.7.2), encoded by WP_019959849.1.
- FMN + H+ + NADH => Reduced FMN + NAD+ in the cytosol. FMN reductase (EC 1.5.1.42), encoded by WP_019961247.1 or WP_019962032.1.
- H+ + O-Succinylbenzoyl-CoA => 1,4-dihydroxy-2-napthoyl-CoA + H2O in the cytosol. 1,4-dihydroxy-2-napthoyl-CoA synthase, no gene assigned.
- 1,4-dihydroxy-2-napthoyl-CoA + H2O => CoA + 1,4-Dihydroxy-2-naphthoate + H+ in the cytosol. 1,4-dihydroxy-2-napthoyl-CoA thioesterase, encoded by WP_019961012.1.
- 1,4-Dihydroxy-2-naphthoate + All-trans-Octaprenyl diphosphate => 2-Demethylmenaquinone 8 + CO2 + H+ + Diphosphate in the cytosol. 1,4-dihydroxy-2-naphthoate octaprenyltransferase, no gene assigned.
- 2-Demethylmenaquinone 8 + S-Adenosyl-L-methionine => S-Adenosyl-L-homocysteine + H+ + Menaquinone 8 in the cytosol. S-adenosylmethione:2-demethylmenaquinone methyltransferase, encoded by WP_019960346.1 or WP_019961960.1.
- L-Aspartate + Menaquinone 8 => H+ + Iminoaspartate + Menaquinol 8 in the cytosol. L-aspartate oxidase, encoded by WP_019961268.1.
- ATP + 1-deoxy-D-xylulose => ADP + 1-deoxy-D-xylulose 5-phosphate + H+ in the cytosol. 1-Deoxy-D-xylulose kinase (EC 2.7.1), no gene assigned.
- 1-deoxy-D-xylulose 5-phosphate + H+ + NADPH => 2-C-methyl-D-erythritol 4-phosphate + NADP+ in the cytosol. 1-deoxy-D-xylulose reductoisomerase (EC 1.1.1.267), encoded by WP_019961853.1.
- 2-C-methyl-D-erythritol 4-phosphate + CTP + H+ => 4-(cytidine 5'-diphospho)-2-C-methyl-D-erythritol + Diphosphate in the cytosol. 2-C-methyl-D-erythritol 4-phosphate cytidylyltransferase (EC 2.7.7.60), encoded by WP_019961810.1.
- 4-(cytidine 5'-diphospho)-2-C-methyl-D-erythritol + ATP => 2-phospho-4-(cytidine 5'-diphospho)-2-C-methyl-D-erythritol + ADP + H+ in the cytosol. 4-(cytidine 5'-diphospho)-2-C-methyl-D-erythritol kinase (EC 2.7.1.148), encoded by WP_019961229.1.
- 2-phospho-4-(cytidine 5'-diphospho)-2-C-methyl-D-erythritol => 2-C-methyl-D-erythritol 2,4-cyclodiphosphate + CMP in the cytosol. 2-C-methyl-D-erythritol 2,4-cyclodiphosphate synthase (EC 4.6.1.12), encoded by WP_019961810.1.
- 2-C-methyl-D-erythritol 2,4-cyclodiphosphate + NADH => 1-hydroxy-2-methyl-2-(E)-butenyl 4-diphosphate + H2O + NAD+ in the cytosol. 2C-methyl-D-erythritol 2,4 cyclodiphosphate dehydratase, encoded by WP_019962303.1.
- H+ + 1-hydroxy-2-methyl-2-(E)-butenyl 4-diphosphate + NADH => Dimethylallyl diphosphate + H2O + NAD+ in the cytosol. 1-hydroxy-2-methyl-2-(E)-butenyl 4-diphosphate reductase (dmpp) (EC 1.17.1.2), encoded by WP_019959782.1 or WP_019960684.1.
- Dimethylallyl diphosphate + Isopentenyl diphosphate => Geranyl diphosphate + Diphosphate in the cytosol. Dimethylallyltranstransferase (EC 2.5.1.1), encoded by WP_019961340.1.
- Geranyl diphosphate + Isopentenyl diphosphate => Farnesyl diphosphate + Diphosphate in the cytosol. Geranyltranstransferase (EC 2.5.1.10), encoded by WP_019961340.1.
- Farnesyl diphosphate + 5 Isopentenyl diphosphate => All-trans-Octaprenyl diphosphate + 5 Diphosphate in the cytosol. Octaprenyl pyrophosphate synthase (EC 2.5.1.90), encoded by WP_019961231.1.
- 4-Hydroxybenzoate + All-trans-Octaprenyl diphosphate => 3-Octaprenyl-4-hydroxybenzoate + Diphosphate in the cytosol. Hydroxybenzoate octaprenyltransferase (EC 2.5.1.39), no gene assigned.
- 3-Octaprenyl-4-hydroxybenzoate + H+ => 2-Octaprenylphenol + CO2 in the cytosol. Octaprenyl-hydroxybenzoate decarboxylase (EC 4.1.1.98), encoded by WP_019959811.1 or WP_019960928.1 or (WP_019959811.1 and WP_019960928.1).
- 2-Octaprenylphenol + 0.5 O2 => 2-Octaprenyl-6-hydroxyphenol in the cytosol. 2-Octaprenylphenol hydroxylase, encoded by WP_019960347.1.
- Farnesyl diphosphate + 8 Isopentenyl diphosphate => 8 Diphosphate + Undecaprenyl diphosphate in the cytosol. Undecaprenyl diphosphate synthase (EC 2.5.1, 2.5.1.31, 2.5.1.), encoded by WP_019961855.1.
- H+ + 1-hydroxy-2-methyl-2-(E)-butenyl 4-diphosphate + NADH => H2O + Isopentenyl diphosphate + NAD+ in the cytosol. 1-hydroxy-2-methyl-2-(E)-butenyl 4-diphosphate reductase (ipdp) (EC 1.17.1.2), encoded by WP_019959782.1 or WP_019960684.1.
- ATP + Dehydroglycine + 1-deoxy-D-xylulose 5-phosphate + H+ + IscS with bound sulfur + NADPH => 4-Methyl-5-(2-phosphoethyl)-thiazole + AMP + CO2 + 2 H2O + IscS sulfur acceptor protein + NADP+ + Diphosphate in the cytosol. Thiazole phosphate synthesis, encoded by WP_019960354.1 and WP_019960913.1 and WP_019961901.1 and WP_019962103.1.
- L-Cysteine + IscS sulfur acceptor protein => L-Alanine + IscS with bound sulfur in the cytosol. ISC Cysteine desulfuration, encoded by WP_019962103.1.
- D-Erythrose 4-phosphate + H2O + NAD+ <=> 4-Phospho-D-erythronate + 2 H+ + NADH in the cytosol. Erythrose 4-phosphate dehydrogenase (EC 1.2.1.72), encoded by WP_019960905.1.
- 4-Phospho-D-erythronate + NAD+ <=> H+ + NADH + 2-Oxo-3-hydroxy-4-phosphobutanoate in the cytosol. Erythronate 4-phosphate (4per) dehydrogenase (EC 1.1.1.290), no gene assigned.
- ATP + GDP => AMP + H+ + Guanosine 3',5'-bis(diphosphate) in the cytosol. GDP diphosphokinase (EC 2.7.6.5), encoded by WP_019961682.1.
- H2O + Guanosine 3',5'-bis(diphosphate) => GDP + Diphosphate in the cytosol. Guanosine-3',5'-bis(diphosphate) 3'-diphosphatase (EC 3.1.7.2), encoded by WP_019961682.1.
- GTP + H2O => 2-Amino-4-hydroxy-6-(erythro-1,2,3-trihydroxypropyl)dihydropteridine triphosphate + Formate + H+ in the cytosol. GTP cyclohydrolase I (EC 3.5.4.16), encoded by WP_019961056.1 or WP_019962333.1.
- 2-Amino-4-hydroxy-6-(erythro-1,2,3-trihydroxypropyl)dihydropteridine triphosphate + H2O => Dihydroneopterin monophosphate + H+ + Diphosphate in the cytosol. Dihydroneopterin triphosphate pyrophosphatase (EC 3.6.1.67), encoded by WP_019960887.1 or WP_019961322.1 or WP_019962094.1 or WP_019962338.1 or WP_019962472.1.
- Dihydroneopterin monophosphate + H2O => Dihydroneopterin + Phosphate in the cytosol. Dihydroneopterin monophosphate dephosphorylase (EC 3.6.1.-), encoded by WP_019960887.1 or WP_019962094.1.
- Dihydroneopterin <=> 6-hydroxymethyl dihydropterin + Glycolaldehyde in the cytosol. Dihydroneopterin aldolase reversible (EC 4.1.2.25), encoded by WP_019960997.1.
- 6-hydroxymethyl dihydropterin + ATP => 6-hydroxymethyl-dihydropterin pyrophosphate + AMP + H+ in the cytosol. 6-hydroxymethyl-dihydropterin pyrophosphokinase (EC 2.7.6.3), no gene assigned.
- GTP + 3 H2O => 2,5-Diamino-6-(ribosylamino)-4-(3H)-pyrimidinone 5'-phosphate + Formate + 2 H+ + Diphosphate in the cytosol. GTP cyclohydrolase II (25drapp) (EC 3.5.4.25), encoded by WP_019961713.1.
- 2,5-Diamino-6-(ribosylamino)-4-(3H)-pyrimidinone 5'-phosphate + H+ + H2O => 5-Amino-6-(5'-phosphoribosylamino)uracil + Ammonium in the cytosol. Diaminohydroxyphosphoribosylaminopryrimidine deaminase (25drapp) (EC 3.5.4.26), encoded by WP_019960974.1.
- 5-Amino-6-(5'-phosphoribosylamino)uracil + H+ + NADPH => 5-Amino-6-(5'-phosphoribitylamino)uracil + NADP+ in the cytosol. 5-amino-6-(5-phosphoribosylamino)uracil reductase (EC 1.1.1.193), encoded by WP_019960974.1 or WP_019961711.1.
- 5-Amino-6-(5'-phosphoribitylamino)uracil + H2O => 4-(1-D-Ribitylamino)-5-aminouracil + Phosphate in the cytosol. Pyrimidine phosphatase (EC 3.1.3.-), no gene assigned.
- ATP + GTP => AMP + Guanosine 3'-diphosphate 5'-triphosphate + H+ in the cytosol. GTP diphosphokinase (EC 2.7.6.5), encoded by WP_019961682.1.
- Guanosine 3'-diphosphate 5'-triphosphate + H2O => GTP + Diphosphate in the cytosol. Guanosine 3'-diphosphate 5'-triphosphate 3'-diphosphatase (EC 3.1.7.2), encoded by WP_019961682.1.
- 4-Amino-5-hydroxymethyl-2-methylpyrimidine + ATP => 4-Amino-2-methyl-5-phosphomethylpyrimidine + ADP + H+ in the cytosol. Hydroxymethylpyrimidine kinase (ATP) (EC 2.7.1.49), encoded by WP_019961026.1.
- H+ + Octanoyl-ACP (n-C8:0ACP) => Acyl carrier protein + Octanoate (protein bound) in the cytosol. Lipoyl(octanoyl) transferase, encoded by WP_019962413.1.
- [4Fe-4S] iron-sulfur cluster + 2 S-Adenosyl-L-methionine + H+ + NAD+ + Octanoate (protein bound) => [2Fe-2S] iron-sulfur cluster + 2 5'-Deoxyadenosine + 2 Fe2+ + Lipoate (protein bound) + 2 L-Methionine + NADH in the cytosol. Lipoate synthase, encoded by WP_026353981.1.
- [2Fe-2S] iron-sulfur cluster + S-Adenosyl-L-methionine + Dethiobiotin => [2Fe-1S] desulfurated iron-sulfur cluster + Biotin + 5'-Deoxyadenosine + H+ + L-Methionine in the cytosol. Biotin synthase, encoded by WP_019960660.1.
- [2Fe-1S] desulfurated iron-sulfur cluster + ATP + H2O + SufBCD scaffold complex + SufSE with bound sulfur => ADP + 5 H+ + Phosphate + SufBCD with bound [2Fe-2S] cluster + SufSE sulfur acceptor complex in the cytosol. SUF [2Fe-2S] regeneration, encoded by WP_019961387.1 and WP_019962099.1 and WP_019962100.1 and WP_019962101.1 and WP_019962102.1.
- ATP + FADH2 + 2 Fe2+ + H2O + SufBCD with bound [2Fe-2S] cluster + 2 SufSE with bound sulfur => ADP + FAD + 7 H+ + Phosphate + SufBCD with two bound [2Fe-2S] clusters + 2 SufSE sulfur acceptor complex in the cytosol. SUF [2Fe-2S] Synthesis II, no gene assigned.
- FADH2 + 2 H+ + SufBCD with two bound [2Fe-2S] clusters => FAD + SufBCD with bound [4Fe-4S] cluster in the cytosol. SUF [4Fe-4S] Reduction, encoded by WP_019962100.1 and WP_019962101.1 and WP_019962102.1.
- 4 H+ + SufBCD with bound [4Fe-4S] cluster => [4Fe-4S] iron-sulfur cluster + SufBCD scaffold complex in the cytosol. SUF [4Fe-4S] Transfer, encoded by WP_019961481.1 and WP_019962100.1 and WP_019962101.1 and WP_019962102.1.
- L-Cysteine + SufSE sulfur acceptor complex => L-Alanine + SufSE with bound sulfur in the cytosol. SUF Cysteine desulfuration, encoded by WP_019961387.1 and WP_019962099.1.
- 4 H+ + SufBCD with bound [2Fe-2S] cluster => [2Fe-2S] iron-sulfur cluster + SufBCD scaffold complex in the cytosol. SUF [2Fe-2S] Transfer, encoded by WP_019961481.1 and WP_019962100.1 and WP_019962101.1 and WP_019962102.1.
- 3-Methyl-2-oxobutanoate + H2O + 5,10-Methylenetetrahydrofolate => 2-Dehydropantoate + 5,6,7,8-Tetrahydrofolate in the cytosol. 3-methyl-2-oxobutanoate hydroxymethyltransferase (EC 2.1.2.11), encoded by WP_019962045.1.
- 2-Dehydropantoate + H+ + NADPH => NADP+ + (R)-Pantoate in the cytosol. 2-dehydropantoate 2-reductase (EC 1.1.1.169), encoded by WP_019960790.1.
- H2O + NAD+ => AMP + 2 H+ + NMN in the cytosol. NAD diphosphatase (EC 3.6.1.9), encoded by WP_019959695.1 or WP_083918370.1.
- ATP + H+ + NMN => NAD+ + Diphosphate in the cytosol. Nicotinamide-nucleotide adenylyltransferase (EC 2.7.7.18), encoded by WP_019960203.1.
- ATP + NAD+ => ADP + H+ + NADP+ in the cytosol. NAD kinase (EC 2.7.1.23), encoded by WP_019961550.1.
- H2O + NAD+ => ADPribose + H+ + Nicotinamide in the cytosol. NAD nucleosidase (EC 3.5.1.-), no gene assigned.
- H2O + Nicotinamide => Nicotinate + Ammonium in the cytosol. Nicotinamidase (EC 3.5.1.19), encoded by WP_019961998.1.
- ATP + Deamino-NAD+ + Ammonium => AMP + H+ + NAD+ + Diphosphate in the cytosol. NAD synthase (nh3) (EC 6.3.1.5), encoded by WP_019960574.1.
- H2O + NMN => Phosphate + N Ribosylnicotinamide C11H15N2O5 in the extracellular space. Nmn hydrolysis (EC 3.1.3.5), encoded by WP_019961320.1.
- S-Adenosyl-L-methionine + NADPH + L-Tyrosine => P-Cresol + 5'-Deoxyadenosine + Dehydroglycine + H+ + L-Methionine + NADP+ in the cytosol. Tyrosine lyase (EC 4.1.99.19), encoded by WP_019961900.1.
- O2 + Pyridoxine 5'-phosphate => Hydrogen peroxide + Pyridoxal 5'-phosphate in the cytosol. Pyridoxine 5'-phosphate oxidase (EC 1.4.3.5), encoded by WP_019961354.1.
- H2O + Pyridoxine 5'-phosphate => Phosphate + Pyridoxine in the cytosol. Pyridoxine 5-phosphate phosphatase (EC 3.1.3.74), encoded by WP_019962218.1.
- ATP + Pyridoxine => ADP + H+ + Pyridoxine 5'-phosphate in the cytosol. Pyridoxine kinase (EC 2.7.1.35), encoded by WP_019960313.1.